Aminoacyl-tRNA biosynthesis - Corynebacterium rouxii
KEGG pathway crf00970
Organism: Corynebacterium rouxii (Prokaryotes > Bacteria > Actinomycetota > Corynebacterium)
The steps and any description are KEGG's general ones. This genome's genes are matched to them by orthology.
Only part of this genome's gene assignments is listed here.
Class: Genetic Information Processing > Translation

## Reactions
* L-Tyrosine => L-Tyrosyl-tRNA(Tyr). ATP + L-Tyrosine + tRNA(Tyr) <=> AMP + Diphosphate + L-Tyrosyl-tRNA(Tyr) (R02918, EC 6.1.1.1). Catalysed by tyrosyl-tRNA synthetase: FRC0190_01147.
* L-Alanine => L-Alanyl-tRNA. ATP + L-Alanine + tRNA(Ala) <=> AMP + Diphosphate + L-Alanyl-tRNA (R03038, EC 6.1.1.7). Catalysed by alanyl-tRNA synthetase: FRC0190_01385.
* L-Arginine => L-Arginyl-tRNA(Arg). ATP + L-Arginine + tRNA(Arg) <=> AMP + Diphosphate + L-Arginyl-tRNA(Arg) (R03646, EC 6.1.1.19). Catalysed by arginyl-tRNA synthetase: FRC0190_00996.
* L-Asparaginyl-tRNA(Asn) => L-Aspartyl-tRNA(Asn). L-Asparaginyl-tRNA(Asn) + L-Glutamate + Orthophosphate + ADP <=> L-Aspartyl-tRNA(Asn) + L-Glutamine + ATP + H2O (R04212, EC 6.3.5.6). Catalysed by aspartyl-tRNA(Asn)/glutamyl-tRNA(Gln) amidotransferase subunit A: FRC0190_01042; aspartyl-tRNA(Asn)/glutamyl-tRNA(Gln) amidotransferase subunit B: FRC0190_01051; aspartyl-tRNA(Asn)/glutamyl-tRNA(Gln) amidotransferase subunit C: FRC0190_01041.
* L-Cysteine => L-Cysteinyl-tRNA(Cys). ATP + L-Cysteine + tRNA(Cys) <=> AMP + Diphosphate + L-Cysteinyl-tRNA(Cys) (R03650, EC 6.1.1.16). Catalysed by cysteinyl-tRNA synthetase: FRC0190_02003.
* Glutaminyl-tRNA => L-Glutamyl-tRNA(Gln). Glutaminyl-tRNA + L-Glutamate + Orthophosphate + ADP <=> L-Glutamyl-tRNA(Gln) + L-Glutamine + ATP + H2O (R03905, EC 6.3.5.7). Catalysed by aspartyl-tRNA(Asn)/glutamyl-tRNA(Gln) amidotransferase subunit A: FRC0190_01042; aspartyl-tRNA(Asn)/glutamyl-tRNA(Gln) amidotransferase subunit B: FRC0190_01051; aspartyl-tRNA(Asn)/glutamyl-tRNA(Gln) amidotransferase subunit C: FRC0190_01041.
* Glycine => Glycyl-tRNA(Gly). ATP + Glycine + tRNA(Gly) <=> AMP + Diphosphate + Glycyl-tRNA(Gly) (R03654, EC 6.1.1.14). Catalysed by glycyl-tRNA synthetase: FRC0190_01733.
* L-Histidine => L-Histidyl-tRNA(His). ATP + L-Histidine + tRNA(His) <=> AMP + Diphosphate + L-Histidyl-tRNA(His) (R03655, EC 6.1.1.21). Catalysed by histidyl-tRNA synthetase: FRC0190_01395.
* L-Isoleucine => L-Isoleucyl-tRNA(Ile). ATP + L-Isoleucine + tRNA(Ile) <=> AMP + Diphosphate + L-Isoleucyl-tRNA(Ile) (R03656, EC 6.1.1.5). Catalysed by isoleucyl-tRNA synthetase: FRC0190_01613.
* L-Leucine => L-Leucyl-tRNA. ATP + L-Leucine + tRNA(Leu) <=> AMP + Diphosphate + L-Leucyl-tRNA (R03657, EC 6.1.1.4). Catalysed by leucyl-tRNA synthetase: FRC0190_02360.
* L-Lysine => L-Lysyl-tRNA. ATP + L-Lysine + tRNA(Lys) <=> AMP + Diphosphate + L-Lysyl-tRNA (R03658, EC 6.1.1.6). Catalysed by lysyl-tRNA synthetase, class II: FRC0190_02023, FRC0190_02187.
* L-Methionine => L-Methionyl-tRNA. ATP + L-Methionine + tRNA(Met) <=> AMP + Diphosphate + L-Methionyl-tRNA (R03659, EC 6.1.1.10). Catalysed by methionyl-tRNA synthetase: FRC0190_00833.
* L-Methionyl-tRNA + 10-Formyltetrahydrofolate <=> Tetrahydrofolate + N-Formylmethionyl-tRNA (R03940, EC 2.1.2.9). Catalysed by methionyl-tRNA formyltransferase: FRC0190_01357.
* L-Phenylalanine => L-Phenylalanyl-tRNA(Phe). ATP + L-Phenylalanine + tRNA(Phe) <=> AMP + Diphosphate + L-Phenylalanyl-tRNA(Phe) (R03660, EC 6.1.1.20). Catalysed by phenylalanyl-tRNA synthetase alpha chain: FRC0190_01136; phenylalanyl-tRNA synthetase beta chain: FRC0190_01137.
* L-Proline => L-Prolyl-tRNA(Pro). ATP + L-Proline + tRNA(Pro) <=> AMP + Diphosphate + L-Prolyl-tRNA(Pro) (R03661, EC 6.1.1.15). Catalysed by prolyl-tRNA synthetase: FRC0190_01518.
* L-Serine => L-Seryl-tRNA(Ser). ATP + L-Serine + tRNA(Ser) <=> AMP + Diphosphate + L-Seryl-tRNA(Ser) (R03662, EC 6.1.1.11). Catalysed by seryl-tRNA synthetase: FRC0190_02266.
* L-Threonine => L-Threonyl-tRNA(Thr). ATP + L-Threonine + tRNA(Thr) <=> AMP + Diphosphate + L-Threonyl-tRNA(Thr) (R03663, EC 6.1.1.3). Catalysed by threonyl-tRNA synthetase: FRC0190_01419.
* L-Tryptophan => L-Tryptophanyl-tRNA(Trp). ATP + L-Tryptophan + tRNA(Trp) <=> AMP + Diphosphate + L-Tryptophanyl-tRNA(Trp) (R03664, EC 6.1.1.2). Catalysed by tryptophanyl-tRNA synthetase: FRC0190_00643.
* L-Valine => L-Valyl-tRNA(Val). ATP + L-Valine + tRNA(Val) <=> AMP + Diphosphate + L-Valyl-tRNA(Val) (R03665, EC 6.1.1.9). Catalysed by valyl-tRNA synthetase: FRC0190_01811.
* L-Aspartate => L-Aspartyl-tRNA(Asp). tRNA(Asp) + L-Aspartate + ATP <=> L-Aspartyl-tRNA(Asp) + Diphosphate + AMP (R05577, EC 6.1.1.12). Catalysed by aspartyl-tRNA synthetase: FRC0190_01388.
* L-Glutamate => L-Glutamyl-tRNA(Glu). tRNA(Glu) + L-Glutamate + ATP <=> L-Glutamyl-tRNA(Glu) + Diphosphate + AMP (R05578, EC 6.1.1.17). Catalysed by glutamyl-tRNA synthetase: FRC0190_00255, FRC0190_01074.
* L-Serine => L-Seryl-tRNA(Sec). ATP + L-Serine + tRNA(Sec) <=> AMP + Diphosphate + L-Seryl-tRNA(Sec) (R08218, EC 6.1.1.11). Catalysed by seryl-tRNA synthetase: FRC0190_02266.

## Other genes on the map
* FRC0190_00016: tRNA-Ile [K14227]
* FRC0190_01942: tRNA-Phe [K14231]
* FRC0190_00446: tRNA-Trp [K14235]
* FRC0190_01289: tRNA-Trp [K14235]
